Tricarboxylic acid cycle in Neobacillus thermocopriae

Class: Carbohydrate metabolism. Proteins placed by automatic annotation (unreviewed entries).

Sub-pathway: oxaloacetate from (S)-malate (quinone route)
Step 1 of 1: malate dehydrogenase (quinone) (EC 1.1.5.4). Genes: mqo (G4Z05_11495, A0A6B3TS62)
  (S)-malate + a quinone = a quinol + oxaloacetate [RHEA:46012]

Sub-pathway: isocitrate from oxaloacetate
Step 1 of 2: citrate synthase (unknown stereospecificity) (EC 2.3.3.16); citrate (Si)-synthase (EC 2.3.3.1). Genes: citZ (G4Z05_05955, A0A6B3TP96)
  oxaloacetate + acetyl-CoA + H2O = citrate + CoA + H(+) [RHEA:16845]
Step 2 of 2: aconitate hydratase (EC 4.2.1.3). Genes: acnA (G4Z05_14230, A0A6B3TWL5)
  citrate = D-threo-isocitrate [RHEA:10336]

Sub-pathway: succinate from succinyl-CoA (ligase route)
Step 1 of 1: succinate--CoA ligase (ADP-forming) (EC 6.2.1.5); succinate--CoA ligase (GDP-forming) (EC 6.2.1.4). Genes: sucD (G4Z05_02070, A0A6B3TLB5), sucC (G4Z05_02065, A0A6B3TM38)
  succinate + ATP + CoA = succinyl-CoA + ADP + phosphate [RHEA:17661]
  GTP + succinate + CoA = succinyl-CoA + GDP + phosphate [RHEA:22120]
